IMP biosynthesis via de novo pathway in Mucilaginibacter terrigena

Class: Purine metabolism. Proteins placed by automatic annotation (unreviewed entries).

Sub-pathway: IMP from 5-formamido-1-(5-phospho-D-ribosyl)imidazole-4-carboxamide
Step 1 of 1: IMP cyclohydrolase (EC 3.5.4.10); phosphoribosylaminoimidazolecarboxamide formyltransferase (EC 2.1.2.3). Genes: purH (EWM62_09265, A0A4V1ZBY9)
  IMP + H2O = 5-formamido-1-(5-phospho-D-ribosyl)imidazole-4-carboxamide [RHEA:18445]
  (6R)-10-formyltetrahydrofolate + 5-amino-1-(5-phospho-beta-D-ribosyl)imidazole-4-carboxamide = 5-formamido-1-(5-phospho-D-ribosyl)imidazole-4-carboxamide + (6S)-5,6,7,8-tetrahydrofolate [RHEA:22192]

Sub-pathway: N(1)-(5-phospho-D-ribosyl)glycinamide from 5-phospho-alpha-D-ribose 1-diphosphate
Step 2 of 2: phosphoribosylamine--glycine ligase (EC 6.3.4.13). Genes: purD (EWM62_13235, A0A4Q5LLC1)
  5-phospho-beta-D-ribosylamine + glycine + ATP = N(1)-(5-phospho-beta-D-ribosyl)glycinamide + ADP + phosphate + H(+) [RHEA:17453]

Sub-pathway: N(2)-formyl-N(1)-(5-phospho-D-ribosyl)glycinamide from N(1)-(5-phospho-D-ribosyl)glycinamide (10-formyl THF route)
Step 1 of 1: phosphoribosylglycinamide formyltransferase 1 (EC 2.1.2.2). Genes: purN (EWM62_09255, A0A4Q5LMB1)
  N(1)-(5-phospho-beta-D-ribosyl)glycinamide + (6R)-10-formyltetrahydrofolate = N(2)-formyl-N(1)-(5-phospho-beta-D-ribosyl)glycinamide + (6S)-5,6,7,8-tetrahydrofolate + H(+) [RHEA:15053]

Sub-pathway: 5-amino-1-(5-phospho-D-ribosyl)imidazole from N(2)-formyl-N(1)-(5-phospho-D-ribosyl)glycinamide
Step 1 of 2: phosphoribosylformylglycinamidine synthase (EC 6.3.5.3). Genes: purS (EWM62_10185, A0A4Q5LK09), purL (EWM62_01000, A0A4Q5LR83)
  N(2)-formyl-N(1)-(5-phospho-beta-D-ribosyl)glycinamide + L-glutamine + ATP + H2O = 2-formamido-N(1)-(5-O-phospho-beta-D-ribosyl)acetamidine + L-glutamate + ADP + phosphate + H(+) [RHEA:17129]
Step 1 of 2: phosphoribosylformylglycinamidine synthase (EC 6.3.5.3); glutaminase (EC 3.5.1.2). Genes: purQ (EWM62_17395, A0A4Q5LJ74)
  N(2)-formyl-N(1)-(5-phospho-beta-D-ribosyl)glycinamide + L-glutamine + ATP + H2O = 2-formamido-N(1)-(5-O-phospho-beta-D-ribosyl)acetamidine + L-glutamate + ADP + phosphate + H(+) [RHEA:17129]
  L-glutamine + H2O = L-glutamate + NH4(+) [RHEA:15889]
Step 2 of 2: phosphoribosylformylglycinamidine cyclo-ligase (EC 6.3.3.1). Genes: EWM62_00970 (A0A4Q5LRD0)
  2-formamido-N(1)-(5-O-phospho-beta-D-ribosyl)acetamidine + ATP = 5-amino-1-(5-phospho-beta-D-ribosyl)imidazole + ADP + phosphate + H(+) [RHEA:23032]

Sub-pathway: 5-amino-1-(5-phospho-D-ribosyl)imidazole-4-carboxylate from 5-amino-1-(5-phospho-D-ribosyl)imidazole (N5-CAIR route)
Step 1 of 2: 5-(carboxyamino)imidazole ribonucleotide synthase (EC 6.3.4.18). Genes: purK (EWM62_06165, A0A4Q5LQ18)
  5-amino-1-(5-phospho-beta-D-ribosyl)imidazole + hydrogencarbonate + ATP = 5-carboxyamino-1-(5-phospho-D-ribosyl)imidazole + ADP + phosphate + 2 H(+) [RHEA:19317]
Step 2 of 2: 5-(carboxyamino)imidazole ribonucleotide mutase (EC 5.4.99.18). Genes: purE (EWM62_06155, A0A4Q5LQA6)
  5-carboxyamino-1-(5-phospho-D-ribosyl)imidazole + H(+) = 5-amino-1-(5-phospho-D-ribosyl)imidazole-4-carboxylate [RHEA:13193]

Sub-pathway: 5-amino-1-(5-phospho-D-ribosyl)imidazole-4-carboxamide from 5-amino-1-(5-phospho-D-ribosyl)imidazole-4-carboxylate
Step 1 of 2: phosphoribosylaminoimidazolesuccinocarboxamide synthase (EC 6.3.2.6). Genes: purC (EWM62_02605, A0A4Q5LS83)
  5-amino-1-(5-phospho-D-ribosyl)imidazole-4-carboxylate + L-aspartate + ATP = (2S)-2-[5-amino-1-(5-phospho-beta-D-ribosyl)imidazole-4-carboxamido]succinate + ADP + phosphate + 2 H(+) [RHEA:22628]
Step 2 of 2: adenylosuccinate lyase (EC 4.3.2.2). Genes: EWM62_02095 (A0A4Q5LRR5)
  (2S)-2-[5-amino-1-(5-phospho-beta-D-ribosyl)imidazole-4-carboxamido]succinate = 5-amino-1-(5-phospho-beta-D-ribosyl)imidazole-4-carboxamide + fumarate [RHEA:23920]
  N(6)-(1,2-dicarboxyethyl)-AMP = fumarate + AMP [RHEA:16853]
